Polypeptide chain elongation in Oleiphilus messinensis

Class: Protein biosynthesis. Proteins placed by automatic annotation (unreviewed entries).

Other members. Genes: efp (OLMES_1815, A0A1Y0I6S2)
